# Glycerophospholipid metabolism - Cygnus atratus (black swan)
KEGG pathway cata00564
Organism: Cygnus atratus (black swan) (Eukaryotes > Animals > Birds > Anseriformes)
Genes are placed on KEGG's reference pathway by orthology. The organism may not use every step.
Class: Metabolism > Lipid metabolism

Phosphatidylcholine (PC) biosynthesis, choline => PC (module M00090, complete in this genome)
1) Choline => Choline phosphate. ATP + Choline <=> ADP + Choline phosphate (R01021, EC 2.7.1.32). Catalysed by choline/ethanolamine kinase: CHKA (118244574), CHKB (118259640).
2) Choline phosphate => CDP-choline. CTP + Choline phosphate <=> Diphosphate + CDP-choline (R01890, EC 2.7.7.15). Catalysed by choline-phosphate cytidylyltransferase: PCYT1B (118245827), PCYT1A (118247204).
3) CDP-choline => Phosphatidylcholine. CDP-choline + 1,2-Diacyl-sn-glycerol <=> CMP + Phosphatidylcholine (R01321, EC 2.7.8.2). Catalysed by diacylglycerol cholinephosphotransferase: CHPT1 (118255313); choline/ethanolamine phosphotransferase: CEPT1 (118259521).

Phosphatidylcholine (PC) biosynthesis, PE => PC (module M00091, complete in this genome)
1) Phosphatidylethanolamine => Phosphatidyl-N-methylethanolamine. S-Adenosyl-L-methionine + Phosphatidylethanolamine <=> S-Adenosyl-L-homocysteine + Phosphatidyl-N-methylethanolamine (R02056, EC 2.1.1.17). Catalysed by phosphatidylethanolamine/phosphatidyl-N-methylethanolamine N-methyltransferase: PEMT (118256398).
2) Phosphatidyl-N-methylethanolamine => Phosphatidyl-N-dimethylethanolamine. S-Adenosyl-L-methionine + Phosphatidyl-N-methylethanolamine <=> S-Adenosyl-L-homocysteine + Phosphatidyl-N-dimethylethanolamine (R03424, EC 2.1.1.71). Catalysed by phosphatidylethanolamine/phosphatidyl-N-methylethanolamine N-methyltransferase: PEMT.
3) Phosphatidyl-N-dimethylethanolamine => Phosphatidylcholine. S-Adenosyl-L-methionine + Phosphatidyl-N-dimethylethanolamine <=> S-Adenosyl-L-homocysteine + Phosphatidylcholine (R01320, EC 2.1.1.71). Catalysed by phosphatidylethanolamine/phosphatidyl-N-methylethanolamine N-methyltransferase: PEMT.

Phosphatidylethanolamine (PE) biosynthesis, ethanolamine => PE (module M00092, complete in this genome)
1) Ethanolamine => Ethanolamine phosphate. ATP + Ethanolamine <=> ADP + Ethanolamine phosphate (R01468, EC 2.7.1.82). Catalysed by ethanolamine kinase: ETNK1 (118245119), ETNK2 (118255385); choline/ethanolamine kinase: CHKA, CHKB.
2) Ethanolamine phosphate => CDP-ethanolamine. CTP + Ethanolamine phosphate <=> Diphosphate + CDP-ethanolamine (R02038, EC 2.7.7.14). Catalysed by ethanolamine-phosphate cytidylyltransferase: PCYT2 (118259238).
3) CDP-ethanolamine => Phosphatidylethanolamine. CDP-ethanolamine + 1,2-Diacyl-sn-glycerol <=> CMP + Phosphatidylethanolamine (R02057, EC 2.7.8.1). Catalysed by ethanolaminephosphotransferase: 118251244, SELENOI (118259051); choline/ethanolamine phosphotransferase: CEPT1.

Phosphatidylethanolamine (PE) biosynthesis, PA => PS => PE (module M00093, partly present)
1) Phosphatidate => CDP-diacylglycerol. CTP + Phosphatidate <=> Diphosphate + CDP-diacylglycerol (R01799, EC 2.7.7.41). Catalysed by phosphatidate cytidylyltransferase: CDS1 (118244470), CDS2 (118259355).
2) CDP-diacylglycerol => Phosphatidylserine. Reaction R01800. No gene is listed for this step.
3) Phosphatidylserine => Phosphatidylethanolamine. Phosphatidylserine <=> Phosphatidylethanolamine + CO2 (R02055, EC 4.1.1.65). Catalysed by phosphatidylserine decarboxylase: PISD (118252933).

Further reactions
- Choline => Acetylcholine. Acetyl-CoA + Choline <=> CoA + Acetylcholine (R01023, EC 2.3.1.6). Catalysed by choline O-acetyltransferase: CHAT (118245204).
- Choline phosphate => Choline. Choline phosphate + H2O <=> Choline + Orthophosphate (R06871, EC 3.1.3.75). Catalysed by phosphoethanolamine/phosphocholine phosphatase: PHOSPHO1 (118260918).
- Phosphatidylcholine => Phosphatidate. Phosphatidylcholine + H2O <=> Phosphatidate + Choline (R01310, EC 3.1.4.4). Catalysed by phospholipase D1/2: PLD1 (118253192); phospholipase D3/4: PLD4 (118250261), PLD3 (118261255).
- Phosphatidate => 1,2-Diacyl-sn-glycerol. Phosphatidate + H2O <=> 1,2-Diacyl-sn-glycerol + Orthophosphate (R02239, EC 3.1.3.4). Catalysed by phospholipid phosphatase: PLPP3 (118243628), PLPP1 (118251523), PLPP2 (118260032); phosphatidate phosphatase LPIN: LPIN3 (118248964), LPIN1 (118255939), LPIN2 (118256821); diacylglycerol diphosphate phosphatase / phosphatidate phosphatase: PLPP4 (118248679), PLPP5 (118256083).
- 1,2-Diacyl-sn-glycerol => Phosphatidate. ATP + 1,2-Diacyl-sn-glycerol <=> ADP + Phosphatidate (R02240, EC 2.7.1.107). Catalysed by diacylglycerol kinase (ATP): DGKZ (118244628), DGKK (118245582), DGKD (118246915), 118247029, DGKH (118251359), DGKE (118253933), DGKB (118255885), DGKQ (118256235), DGKI (118259203), DGKA (118261011).
- Phosphatidylcholine => 1-Acyl-sn-glycero-3-phosphocholine. Phosphatidylcholine + H2O <=> 1-Acyl-sn-glycero-3-phosphocholine + Fatty acid (R01315, EC 3.1.1.4). Catalysed by secretory phospholipase A2: PLA2G12B (118244111), 118245030, PLA2G10 (118249162), PLA2G1B (118252841), 118253320, 118253321, 118253370, PLA2G12A (118254471), PLA2G3 (118259614); phospholipase B1, membrane-associated: PLB1 (118254025); cytosolic phospholipase A2: PLA2G4A (118243262), PLA2G4F (118244227), 118244261, 118244481, 118244496, 118244543, 118244781, 118244782, PLA2G4B (118244827); calcium-independent phospholipase A2: PLA2G6 (118250664).
- 1-Acyl-sn-glycero-3-phosphocholine => Phosphatidylcholine. Acyl-CoA + 1-Acyl-sn-glycero-3-phosphocholine <=> CoA + Phosphatidylcholine (R01318, EC 2.3.1.23). Catalysed by lysophosphatidylcholine acyltransferase / lyso-PAF acetyltransferase: LPCAT2 (118246326), LPCAT1 (118249973); lysophospholipid acyltransferase 5: LPCAT3 (118247560).
- Phosphatidylcholine => 1-Acyl-sn-glycero-3-phosphocholine. Phosphatidylcholine + Sterol <=> 1-Acyl-sn-glycero-3-phosphocholine + Steryl ester (R02114, EC 2.3.1.43). Catalysed by lecithin-cholesterol acyltransferase: LCAT (118246359).
- 1-Acyl-sn-glycero-3-phosphocholine => sn-Glycero-3-phosphocholine. 1-Acyl-sn-glycero-3-phosphocholine + H2O <=> sn-Glycero-3-phosphocholine + Fatty acid (R02746, EC 3.1.1.5). Catalysed by lysophospholipase I: LYPLA1 (118251291); lysophospholipase III: PLA2G15 (118246277); phospholipase B1, membrane-associated: PLB1; lysophospholipid hydrolase: PNPLA7 (118257047), PNPLA6 (118261181).
- sn-Glycero-3-phosphocholine => sn-Glycerol 3-phosphate + Choline. sn-Glycero-3-phosphocholine + H2O <=> Choline + sn-Glycerol 3-phosphate (R01030, EC 3.1.4.2). Catalysed by glycerophosphocholine phosphodiesterase GPCPD1: GPCPD1 (118251080); glycerophosphocholine phosphodiesterase: GDPD5 (118254817).
- sn-Glycerol 3-phosphate <=> Glycerone phosphate. sn-Glycerol 3-phosphate + NAD+ <=> Glycerone phosphate + NADH + H+ (R00842, EC 1.1.1.8). Catalysed by glycerol-3-phosphate dehydrogenase (NAD+): GPD1L (118249674), GPD1 (118260239), 118261407.
- Glycerone phosphate => Acylglycerone phosphate. Acyl-CoA + Glycerone phosphate <=> CoA + Acylglycerone phosphate (R01013, EC 2.3.1.42). Catalysed by glyceronephosphate O-acyltransferase: GNPAT (118244167).
- 1-Acyl-sn-glycerol 3-phosphate => Phosphatidate. Phosphatidate + CoA <=> 1-Acyl-sn-glycerol 3-phosphate + Acyl-CoA (R02241, EC 2.3.1.51). Catalysed by lysophosphatidate acyltransferase: AGPAT2 (118252233), 118254154, 118258295; lysocardiolipin and lysophospholipid acyltransferase: LCLAT1 (118256621); lysophospholipid acyltransferase 1/2: MBOAT2 (118246128), MBOAT1 (118249579); lysophosphatidic acid acyltransferase / lysophosphatidylinositol acyltransferase: AGPAT4 (118243844), AGPAT3 (118247759); lysophosphatidiate acyltransferase: AGPAT5 (118246214).
- sn-Glycerol 3-phosphate <=> Glycerone phosphate. sn-Glycerol 3-phosphate + FAD <=> Glycerone phosphate + FADH2 (R00848, EC 1.1.5.3). Catalysed by glycerol-3-phosphate dehydrogenase: GPD2 (118257728).
- sn-Glycerol 3-phosphate => 1-Acyl-sn-glycerol 3-phosphate. sn-Glycerol 3-phosphate + Acyl-CoA <=> 1-Acyl-sn-glycerol 3-phosphate + CoA (R00851, EC 2.3.1.15). Catalysed by glycerol-3-phosphate O-acyltransferase 1/2: GPAM (118248698), GPAT2 (118260940); glycerol-3-phosphate O-acyltransferase 3/4: 118244463, 118246555, GPAT4 (118255992).
- CDP-glycerol => sn-Glycerol 3-phosphate. CDP-glycerol + H2O <=> CMP + sn-Glycerol 3-phosphate (R00855, EC 3.6.1.16). Catalysed by manganese-dependent ADP-ribose/CDP-alcohol diphosphatase: ADPRM (118255574).
- Phosphatidylcholine => Phosphatidylserine. Phosphatidylcholine + L-Serine <=> Phosphatidylserine + Choline (R07377). Catalysed by phosphatidylserine synthase 1: PTDSS1 (118247839).
- Phosphatidylserine => 2-Acyl-sn-glycero-3-phosphoserine. Phosphatidylserine + H2O <=> 2-Acyl-sn-glycero-3-phosphoserine + Fatty acid (R04034, EC 3.1.1.111). Catalysed by phosphatidylserine sn-1 acylhydrolase: PLA1A (118244998).
- 2-Acyl-sn-glycero-3-phosphocholine => sn-Glycero-3-phosphocholine. 2-Acyl-sn-glycero-3-phosphocholine + H2O <=> sn-Glycero-3-phosphocholine + Fatty acid (R02747, EC 3.1.1.5). Catalysed by lysophospholipase II: LYPLA2 (118255786); phospholipase B1, membrane-associated: PLB1; lysophospholipid hydrolase: PNPLA7, PNPLA6.
- Phosphatidylethanolamine => Phosphatidate. Phosphatidylethanolamine + H2O <=> Ethanolamine + Phosphatidate (R02051, EC 3.1.4.4). Catalysed by phospholipase D1/2: PLD1; phospholipase D3/4: PLD4, PLD3.
- Phosphatidylethanolamine => Ethanolamine phosphate + 1,2-Diacyl-sn-glycerol. Phosphatidylethanolamine + H2O <=> 1,2-Diacyl-sn-glycerol + Ethanolamine phosphate (R02052, EC 3.1.4.62). Catalysed by sphingomyelin synthase / ceramide phosphoethanolamine synthase / phosphatidylethanolamine phospholipase C: SGMS2 (118247268), SGMS1 (118257373); ceramide phosphoethanolamine synthase / phosphatidylethanolamine phospholipase C: SAMD8 (118243363).
- Ethanolamine phosphate => Acetaldehyde. Ethanolamine phosphate + H2O <=> Acetaldehyde + Ammonia + Orthophosphate (R00748, EC 4.2.3.2). Catalysed by ethanolamine-phosphate phospho-lyase: ETNPPL (118244579).
- Ethanolamine phosphate => Ethanolamine. Ethanolamine phosphate + H2O <=> Ethanolamine + Orthophosphate (R06870, EC 3.1.3.75). Catalysed by phosphoethanolamine/phosphocholine phosphatase: PHOSPHO1.
- Phosphatidylethanolamine => 1-Acyl-sn-glycero-3-phosphoethanolamine. Phosphatidylethanolamine + H2O <=> 1-Acyl-sn-glycero-3-phosphoethanolamine + Fatty acid (R02053, EC 3.1.1.4). Catalysed by secretory phospholipase A2: PLA2G12B, 118245030, PLA2G10, PLA2G1B, 118253320, 118253321, 118253370, PLA2G12A, PLA2G3; phospholipase B1, membrane-associated: PLB1; cytosolic phospholipase A2: PLA2G4A, PLA2G4F, 118244261, 118244481, 118244496, 118244543, 118244781, 118244782, PLA2G4B; calcium-independent phospholipase A2: PLA2G6.
- 1-Acyl-sn-glycero-3-phosphoethanolamine => sn-Glycero-3-phosphoethanolamine. 1-Acyl-sn-glycero-3-phosphoethanolamine + H2O <=> Fatty acid + sn-Glycero-3-phosphoethanolamine (R03416, EC 3.1.1.5). Catalysed by lysophospholipase I: LYPLA1; phospholipase B1, membrane-associated: PLB1; lysophospholipid hydrolase: PNPLA7, PNPLA6.
- sn-Glycero-3-phosphoethanolamine => Ethanolamine + sn-Glycerol 3-phosphate. sn-Glycero-3-phosphoethanolamine + H2O <=> Ethanolamine + sn-Glycerol 3-phosphate (R01470, EC 3.1.4.2). Catalysed by glycerophosphocholine phosphodiesterase GPCPD1: GPCPD1; glycerophosphocholine phosphodiesterase: GDPD5.
- 1-Acyl-sn-glycero-3-phosphoethanolamine => Phosphatidylethanolamine. Phosphatidylethanolamine + CoA <=> 1-Acyl-sn-glycero-3-phosphoethanolamine + Acyl-CoA (R04480, EC 2.3.1.23). Catalysed by lysophospholipid acyltransferase 5: LPCAT3; lysophospholipid acyltransferase 1/2: MBOAT2, MBOAT1.
- 2-Acyl-sn-glycero-3-phosphoethanolamine => sn-Glycero-3-phosphoethanolamine. 2-Acyl-sn-glycero-3-phosphoethanolamine + H2O <=> Fatty acid + sn-Glycero-3-phosphoethanolamine (R03417, EC 3.1.1.5). Catalysed by lysophospholipase II: LYPLA2; phospholipase B1, membrane-associated: PLB1; lysophospholipid hydrolase: PNPLA7, PNPLA6.
- Phosphatidylethanolamine => Phosphatidylserine. Phosphatidylethanolamine + L-Serine <=> Phosphatidylserine + Ethanolamine (R07376, EC 2.7.8.29). Catalysed by phosphatidylserine synthase 2: PTDSS2 (118244635).
- CDP-diacylglycerol => Phosphatidylglycerophosphate. CDP-diacylglycerol + sn-Glycerol 3-phosphate <=> CMP + Phosphatidylglycerophosphate (R01801, EC 2.7.8.5). Catalysed by CDP-diacylglycerol---glycerol-3-phosphate 3-phosphatidyltransferase: PGS1 (118259265).
- CDP-diacylglycerol + Phosphatidylglycerol => Cardiolipin. Phosphatidylglycerol + CDP-diacylglycerol <=> Cardiolipin + CMP (R02030, EC 2.7.8.41). Catalysed by cardiolipin synthase (CMP-forming): CRLS1 (118251071).
- Monolysocardiolipin => Cardiolipin. Acyl-CoA + Monolysocardiolipin <=> CoA + Cardiolipin (R09037, EC 2.3.1.-). Catalysed by lysocardiolipin and lysophospholipid acyltransferase: LCLAT1.
- 1-Acylglycerophosphoinositol => 1-Phosphatidyl-D-myo-inositol. Acyl-CoA + 1-Acylglycerophosphoinositol <=> CoA + 1-Phosphatidyl-D-myo-inositol (R09034, EC 2.3.1.-). Catalysed by lysocardiolipin and lysophospholipid acyltransferase: LCLAT1; lysophosphatidic acid acyltransferase / lysophosphatidylinositol acyltransferase: AGPAT4, AGPAT3.
- 1-Acyl-sn-glycero-3-phosphoserine => Phosphatidylserine. Acyl-CoA + 1-Acyl-sn-glycero-3-phosphoserine <=> CoA + Phosphatidylserine (R09035, EC 2.3.1.-). Catalysed by lysophospholipid acyltransferase 5: LPCAT3; lysophospholipid acyltransferase 1/2: MBOAT2, MBOAT1.
- 1-Acyl-sn-glycero-3-phosphoglycerol => Phosphatidylglycerol. Acyl-CoA + 1-Acyl-sn-glycero-3-phosphoglycerol <=> CoA + Phosphatidylglycerol (R09036, EC 2.3.1.-). Catalysed by lysophosphatidylcholine acyltransferase / lyso-PAF acetyltransferase: LPCAT2, LPCAT1; lysocardiolipin and lysophospholipid acyltransferase: LCLAT1; lysophosphatidylglycerol acyltransferase 1: LPGAT1 (118254780).

Modules complete in this genome
- Phosphatidylcholine (PC) biosynthesis, choline => PC (M00090)
- Phosphatidylcholine (PC) biosynthesis, PE => PC (M00091)
- Phosphatidylethanolamine (PE) biosynthesis, ethanolamine => PE (M00092)
